MapMan bin: Protein modification > glycosylation > N-linked glycosylation > dolichol-phosphate-linked oligosaccharide precursor assembly > alpha-1,3-glucosyltransferase (ALG8)
Species: Durio zibethinus
Database: MapMan bin assignment (PLAZA 5.0)
Identifier: 18.1.1.4.10
Parent bin: Protein modification > glycosylation > N-linked glycosylation > dolichol-phosphate-linked oligosaccharide precursor assembly

Genes assigned to this bin (1):
- Duzib168G0929
